Peptidoglycan biosynthesis - Abyssalbus ytuae
KEGG pathway fbm00550
Organism: Abyssalbus ytuae (Prokaryotes > Bacteria > Bacteroidota > Abyssalbus)
Projected from a reference pathway through KEGG orthologs, so not all of it need apply to this organism.
Class: Metabolism > Glycan biosynthesis and metabolism

[Reactions]
- UDP-N-acetyl-alpha-D-glucosamine => UDP-N-acetyl-3-(1-carboxyvinyl)-D-glucosamine. Phosphoenolpyruvate + UDP-N-acetyl-alpha-D-glucosamine <=> UDP-N-acetyl-3-(1-carboxyvinyl)-D-glucosamine + Orthophosphate (R00660, EC 2.5.1.7). Catalysed by UDP-N-acetylglucosamine 1-carboxyvinyltransferase: murA (MQE35_00705).
- UDP-N-acetyl-3-(1-carboxyvinyl)-D-glucosamine => UDP-N-acetylmuramate. UDP-N-acetylmuramate + NAD+ <=> UDP-N-acetyl-3-(1-carboxyvinyl)-D-glucosamine + NADH + H+ (R03191, EC 1.3.1.98). Catalysed by UDP-N-acetylmuramate dehydrogenase: murB (MQE35_14785).
- UDP-N-acetylmuramate => UDP-N-acetylmuramoyl-L-alanine. ATP + UDP-N-acetylmuramate + L-Alanine <=> ADP + Orthophosphate + UDP-N-acetylmuramoyl-L-alanine (R03193, EC 6.3.2.8). Catalysed by UDP-N-acetylmuramate--alanine ligase: murC (MQE35_04165).
- UDP-N-acetylmuramoyl-L-alanine => UDP-N-acetylmuramoyl-L-alanyl-D-glutamate. ATP + UDP-N-acetylmuramoyl-L-alanine + D-Glutamate <=> ADP + Orthophosphate + UDP-N-acetylmuramoyl-L-alanyl-D-glutamate (R02783, EC 6.3.2.9). Catalysed by UDP-N-acetylmuramoylalanine--D-glutamate ligase: murD (MQE35_04180).
- UDP-N-acetylmuramoyl-L-alanyl-gamma-D-glutamyl-L-lysine + D-Alanyl-D-alanine => UDPMurNAc(oyl-L-Ala-D-gamma-Glu-L-Lys-D-Ala-D-Ala). ATP + UDP-N-acetylmuramoyl-L-alanyl-gamma-D-glutamyl-L-lysine + D-Alanyl-D-alanine <=> ADP + Orthophosphate + UDPMurNAc(oyl-L-Ala-D-gamma-Glu-L-Lys-D-Ala-D-Ala) (R04573, EC 6.3.2.10). Catalysed by UDP-N-acetylmuramoyl-tripeptide--D-alanyl-D-alanine ligase: murF (MQE35_04360).
- UDPMurNAc(oyl-L-Ala-D-gamma-Glu-L-Lys-D-Ala-D-Ala) + di-trans,poly-cis-Undecaprenyl phosphate => MurAc(oyl-L-Ala-D-gamma-Glu-L-Lys-D-Ala-D-Ala)-diphospho-undecaprenol. UDPMurNAc(oyl-L-Ala-D-gamma-Glu-L-Lys-D-Ala-D-Ala) + di-trans,poly-cis-Undecaprenyl phosphate <=> UMP + MurAc(oyl-L-Ala-D-gamma-Glu-L-Lys-D-Ala-D-Ala)-diphospho-undecaprenol (R05629, EC 2.7.8.13). Catalysed by phospho-N-acetylmuramoyl-pentapeptide-transferase: mraY (MQE35_04185).
- MurAc(oyl-L-Ala-D-gamma-Glu-L-Lys-D-Ala-D-Ala)-diphospho-undecaprenol => Undecaprenyl-diphospho-N-acetylmuramoyl-(N-acetylglucosamine)-L-alanyl-gamma-D-glutamyl-L-lysyl-D-alanyl-D-alanine. MurAc(oyl-L-Ala-D-gamma-Glu-L-Lys-D-Ala-D-Ala)-diphospho-undecaprenol + UDP-N-acetyl-alpha-D-glucosamine <=> Undecaprenyl-diphospho-N-acetylmuramoyl-(N-acetylglucosamine)-L-alanyl-gamma-D-glutamyl-L-lysyl-D-alanyl-D-alanine + UDP (R05662, EC 2.4.1.227). Catalysed by UDP-N-acetylglucosamine--N-acetylmuramyl-(pentapeptide) pyrophosphoryl-undecaprenol N-acetylglucosamine transferase: murG (MQE35_04170).
- UDP-N-acetylmuramoyl-L-alanyl-D-glutamate => UDP-N-acetylmuramoyl-L-alanyl-gamma-D-glutamyl-meso-2,6-diaminopimelate. ATP + UDP-N-acetylmuramoyl-L-alanyl-D-glutamate + meso-2,6-Diaminoheptanedioate <=> ADP + Orthophosphate + UDP-N-acetylmuramoyl-L-alanyl-gamma-D-glutamyl-meso-2,6-diaminopimelate (R02788, EC 6.3.2.13). Catalysed by UDP-N-acetylmuramoyl-L-alanyl-D-glutamate--2,6-diaminopimelate ligase: MQE35_04190.
- UDP-N-acetylmuramoyl-L-alanyl-gamma-D-glutamyl-meso-2,6-diaminopimelate + D-Alanyl-D-alanine => UDP-N-acetylmuramoyl-L-alanyl-D-glutamyl-6-carboxy-L-lysyl-D-alanyl-D-alanine. ATP + UDP-N-acetylmuramoyl-L-alanyl-gamma-D-glutamyl-meso-2,6-diaminopimelate + D-Alanyl-D-alanine <=> ADP + Orthophosphate + UDP-N-acetylmuramoyl-L-alanyl-D-glutamyl-6-carboxy-L-lysyl-D-alanyl-D-alanine (R04617, EC 6.3.2.10). Catalysed by UDP-N-acetylmuramoyl-tripeptide--D-alanyl-D-alanine ligase: murF.
- UDP-N-acetylmuramoyl-L-alanyl-D-glutamyl-6-carboxy-L-lysyl-D-alanyl-D-alanine + di-trans,poly-cis-Undecaprenyl phosphate => Undecaprenyl-diphospho-N-acetylmuramoyl-L-alanyl-D-glutamyl-meso-2,6-diaminopimeloyl-D-alanyl-D-alanine. UDP-N-acetylmuramoyl-L-alanyl-D-glutamyl-6-carboxy-L-lysyl-D-alanyl-D-alanine + di-trans,poly-cis-Undecaprenyl phosphate <=> UMP + Undecaprenyl-diphospho-N-acetylmuramoyl-L-alanyl-D-glutamyl-meso-2,6-diaminopimeloyl-D-alanyl-D-alanine (R05630, EC 2.7.8.13). Catalysed by phospho-N-acetylmuramoyl-pentapeptide-transferase: mraY.
- Undecaprenyl-diphospho-N-acetylmuramoyl-L-alanyl-D-glutamyl-meso-2,6-diaminopimeloyl-D-alanyl-D-alanine => Undecaprenyl-diphospho-N-acetylmuramoyl-(N-acetylglucosamine)-L-alanyl-D-glutamyl-meso-2,6-diaminopimeloyl-D-alanyl-D-alanine. Undecaprenyl-diphospho-N-acetylmuramoyl-L-alanyl-D-glutamyl-meso-2,6-diaminopimeloyl-D-alanyl-D-alanine + UDP-N-acetyl-alpha-D-glucosamine <=> Undecaprenyl-diphospho-N-acetylmuramoyl-(N-acetylglucosamine)-L-alanyl-D-glutamyl-meso-2,6-diaminopimeloyl-D-alanyl-D-alanine + UDP (R05032, EC 2.4.1.227). Catalysed by UDP-N-acetylglucosamine--N-acetylmuramyl-(pentapeptide) pyrophosphoryl-undecaprenol N-acetylglucosamine transferase: murG.
- UDP-N-acetyl-3-(1-carboxyvinyl)-D-glucosamine => UDP-N-acetylmuramate. UDP-N-acetylmuramate + NADP+ <=> UDP-N-acetyl-3-(1-carboxyvinyl)-D-glucosamine + NADPH + H+ (R03192, EC 1.3.1.98). Catalysed by UDP-N-acetylmuramate dehydrogenase: murB.
- D-Alanine <=> D-Alanyl-D-alanine. ATP + 2 D-Alanine <=> ADP + Orthophosphate + D-Alanyl-D-alanine (R01150, EC 6.3.2.4). Catalysed by D-alanine-D-alanine ligase: MQE35_13845.
- trans,trans-Farnesyl diphosphate => di-trans,poly-cis-Undecaprenyl diphosphate. trans,trans-Farnesyl diphosphate + 8 Isopentenyl diphosphate <=> di-trans,poly-cis-Undecaprenyl diphosphate + 8 Diphosphate (R06447, EC 2.5.1.31). Catalysed by undecaprenyl diphosphate synthase: MQE35_06155.
- di-trans,poly-cis-Undecaprenyl diphosphate => di-trans,poly-cis-Undecaprenyl phosphate. di-trans,poly-cis-Undecaprenyl diphosphate + H2O <=> di-trans,poly-cis-Undecaprenyl phosphate + Orthophosphate (R05627, EC 3.6.1.27). Catalysed by undecaprenyl-diphosphatase: MQE35_11000; undecaprenyl-diphosphatase: MQE35_01685, MQE35_03380.

[Other genes on the map]
- MQE35_09360: penicillin-binding protein [K05366; EC 2.4.99.28, 3.4.16.4]
- pbpC (MQE35_07845): penicillin-binding protein 1C [K05367; EC 2.4.99.28]
- MQE35_04175: FtsW/RodA/SpoVE family cell cycle protein [K03588; EC 2.4.99.28]
- rodA (MQE35_05330): rod shape-determining protein RodA [K05837; EC 2.4.99.28]
- mrdA (MQE35_05325): penicillin-binding protein 2 [K05515; EC 3.4.16.4]
- MQE35_04195: transpeptidase family protein [K03587; EC 3.4.16.4]
